EMBL GEMs Rhizobium oryziradicis N19: Mannan Metabolism
Organism: Rhizobium oryziradicis N19
3 reactions and 1 gene.
The model file names no subsystems; reactions are grouped by the subsystem or pathway that their identifiers have in BiGG, VMH, KEGG or MetaCyc, so a group may be only a fragment of its pathway.

1. Mannase
   H2O + Mannotetraose → D-Mannose + Mannotriose (beta-1,4)  (cytosol)
   Genes: WP_075640780.1

2. Mannase
   H2O + Mannotriose (beta-1,4) → D-Mannose + Mannobiose (beta-1,4)  (cytosol)
   Genes: WP_075640780.1

3. Mannase
   H2O + Mannobiose (beta-1,4) → 2 D-Mannose  (cytosol)
   Genes: WP_075640780.1